Organism: Alkalimarinus coralli SCSIO 12638, genome GCF_023650495.1 (Gammaproteobacteria); 6 of 11 orthologous groups of one pathway present.

- SsnA, Cytosine deaminase (COG0402; EC 3.5.4.1): MY524_RS20435 (WP_256470553.1, 445 aa)
- Upp, Uracil phosphoribosyltransferase (COG0035; EC 2.4.2.9): MY524_RS05640 (WP_250654923.1, 208 aa)
- PyrR, Uracil phosphoribosyltransferase (COG2065; EC 2.4.2.9): MY524_RS08840 (WP_250655521.1, 167 aa)
- DeoA, Thymidine phosphorylase (COG0213; EC 2.4.2.4): MY524_RS18675 (WP_250657362.1, 509 aa)
- NrdB, Ribonucleotide reductase beta subunit (COG0208; EC 1.17.4.1): MY524_RS10980 (WP_250655919.1, 372 aa)
- NrdA, Ribonucleotide reductase alpha subunit (COG0209; EC 1.17.4.1): MY524_RS03380 (WP_250658558.1, 712 aa), MY524_RS10985 (WP_250655920.1, 965 aa)
Not found in this genome: Cdd (COG0295), Udk (COG0572), Tdk (COG1435), Udp (COG2820), URH1 (COG1957)

Pathway or system: Pyrimidine salvage.
